# Homologous recombination - Erythrobacter litoralis DSM 8509
KEGG pathway elq03440
Organism: Erythrobacter litoralis DSM 8509 (Prokaryotes > Bacteria > Alphaproteobacteria > Erythrobacter)
Derived from the reference map by orthology, which does not show that the pathway is active here.
Class: Genetic Information Processing > Replication and repair

Homologous recombination (HR) is essential for the accurate repair of DNA double-strand breaks (DSBs), potentially lethal lesions. HR takes place in the late S-G2 phase of the cell cycle and involves the generation of a single-stranded region of DNA, followed by strand invasion, formation of a Holliday junction, DNA synthesis using the intact strand as a template, branch migration and resolution. It is investigated that RecA/Rad51 family proteins play a central role. The breast cancer susceptibility protein Brca2 and the RecQ helicase BLM (Bloom syndrome mutated) are tumor suppressors that maintain genome integrity, at least in part, through HR.

[Genes]
- Ga0102493_112665: single-stranded-DNA-specific exonuclease [K07462; EC 3.1.-.-]
- Ga0102493_11437: single-strand DNA-binding protein [K03111]
- Ga0102493_111975: DNA replication and repair protein RecF [K03629]
- Ga0102493_112124: DNA repair protein RecO (recombination protein O) [K03584]
- Ga0102493_1199: recombination protein RecR [K06187]
- recA (Ga0102493_112217): recombination protein RecA [K03553]
- Ga0102493_111283: DNA polymerase-1 [K02335; EC 2.7.7.7]
- Ga0102493_111482: holliday junction DNA helicase RuvA [K03550]
- Ga0102493_111485: holliday junction DNA helicase RuvB [K03551; EC 5.6.2.4]
- Ga0102493_111310: crossover junction endodeoxyribonuclease RuvC [K01159; EC 3.1.21.10]
- Ga0102493_112468: ATP-dependent DNA helicase RecG [K03655; EC 5.6.2.4]
- Ga0102493_112354: DNA polymerase-3 subunit alpha [K02337; EC 2.7.7.7]
- Ga0102493_112302: DNA polymerase-3 subunit beta [K02338; EC 2.7.7.7]
- Ga0102493_112937: DNA polymerase-3 subunit gamma/tau [K02343; EC 2.7.7.7]
- Ga0102493_11792: DNA polymerase-3 subunit delta [K02340; EC 2.7.7.7]
- Ga0102493_112508: DNA polymerase-3 subunit delta' [K02341; EC 2.7.7.7]
- Ga0102493_11933: DNA polymerase-3 subunit epsilon [K02342; EC 2.7.7.7]
- Ga0102493_112001: DNA polymerase-3 subunit chi [K02339; EC 2.7.7.7]
- Ga0102493_112035: primosomal protein N' (replication factor Y) (superfamily II helicase) [K04066; EC 5.6.2.4]
